Protein modification > glycosylation > N-linked glycosylation > complex N-glycan maturation > alpha-1,4-fucosyltransferase
Schrenkiella parvula, MapMan bin assignment (PLAZA 5.0)

Identifier: 18.1.1.6.10
Parent bin: Protein modification > glycosylation > N-linked glycosylation > complex N-glycan maturation

Genes assigned to this bin (1):
- Sp5g27060
